Organism: Rattus norvegicus

Inferred computationally, by protein orthology, from the curated human pathway; names of forms and residue numbers follow that pathway's proteins.

Steps, following the curated links (steps without a link are placed after those that make their inputs):

Step 1. Prorenin Bound to Renin Receptor Hydrolyzes Angiotensinogen to Yield Angiotensin I
Reaction: AGT + H2O -> AGT(25-34)
Compartment: extracellular region
Enzyme or catalyst: Prorenin-Prorenin Receptor [plasma membrane], aspartic-type endopeptidase activity (active unit: REN(24-406)) (EC 3.4.23.-)
Negative regulators: aliskiren
Where:
  Prorenin-Prorenin Receptor = complex of REN(24-406), Atp6ap2
  aliskiren = aliskiren [Guide to Pharmacology:4812]
PMID: 12045255, 12927775, 22193701
Next: step 7, step 4, step 6, step 8, step 14, step 15, step 11, step 5

Step 2. Renin Hydrolyzes Angiotensinogen to Yield Angiotensin I
Reaction: AGT + H2O -> AGT(25-34)
Compartment: extracellular region
Enzyme or catalyst: Renin, aspartic-type endopeptidase activity (EC 3.4.23.-)
Negative regulators: aliskiren
Where:
  Renin = any of REN, CTSD(65-412)
PMID: 4289389, 20380117, 12045255, 12927775, 22193701, 4330891, 4360430, 4322712
Next: step 7, step 4, step 6, step 8, step 14, step 15, step 11, step 5

Step 3. Renin Bound to Renin Receptor Hydrolyzes Angiotensinogen to Yield Angiotensin I
Reaction: AGT + H2O -> AGT(25-34)
Compartment: extracellular region
Enzyme or catalyst: Renin:Prorenin Receptor [plasma membrane], aspartic-type endopeptidase activity (active unit: REN) (EC 3.4.23.-)
Activated by: Renin:Prorenin Receptor [plasma membrane]
Negative regulators: aliskiren
Where:
  Renin:Prorenin Receptor = complex of Renin, Atp6ap2
PMID: 12045255, 12927775, 22193701
Next: step 7, step 4, step 6, step 8, step 14, step 15, step 11, step 5

Step 4. Angiotensin-converting Enzyme Hydrolyzes Angiotensin I to Yield Angiotensin II
Reaction: AGT(25-34) + H2O -> AGT(25-32)
Compartment: extracellular region
Enzyme or catalyst: ACE(30-1306):Zn2+ [plasma membrane], metallodipeptidase activity
Activated by: Cl-
Where:
  ACE(30-1306):Zn2+ = complex of ACE(30-1306) (Ace), Zn2+
PMID: 6269175, 1851160, 2846041, 2558510, 3017438, 10536878, 1668266, 1848554, 6270633, 12540854
Next: step 13, step 12
Leads on, in another pathway, to: AGT(25-32) binds to AGTR2; AGT(25-32) binds to AGTR1

Step 5. Chymase Hydrolyzes Angiotensin I to Yield Angiotensin II
Reaction: AGT(25-34) + H2O -> AGT(25-32)
Compartment: extracellular region
Enzyme or catalyst: CMA1, serine-type peptidase activity
PMID: 11502696, 6807977, 10899625, 2266130
Next: step 13, step 12

Step 6. Cathepsin Z (Cathepsin X) Hydrolyzes Angiotensin I to Yield Angiotensin II
Reaction: AGT(25-34) + H2O -> AGT(25-32)
Compartment: extracellular region
Enzyme or catalyst: CTSZ [plasma membrane], cysteine-type peptidase activity (EC 3.4)
PMID: 19800993
Next: step 13, step 12

Step 7. Cathepsin G Hydrolyzes Angiotensin I to Yield Angiotensin II
Reaction: AGT(25-34) + H2O -> AGT(25-32)
Compartment: extracellular region
Enzyme or catalyst: Cathepsin G [plasma membrane], serine-type endopeptidase activity (EC 3.4.21.-)
Where:
  Cathepsin G = any of CTSG, Gzmf
PMID: 9570564, 6807977, 20889553
Next: step 13, step 12

Step 8. ACE2(18-805):Zn2+ Hydrolyzes Angiotensin I to Yield Angiotensin-(1-9)
Reaction: AGT(25-34) + H2O -> AGT(25-33)
Compartment: extracellular region
Enzyme or catalyst: ACE2(18-805):Zn2+ dimer [plasma membrane], metallocarboxypeptidase activity (EC 3.4.17.-)
Where:
  ACE2(18-805):Zn2+ dimer = complex of 2 ACE2(18-805):Zn2+
  ACE2(18-805):Zn2+ = complex of Zn2+, ACE2(18-805) (Ace2)
PMID: 10924499, 15283675, 11815627, 10969042
Next: step 10, step 9

Step 9. ACE:Zn2+ hydrolyzes AGT(25-33) (Angiotensin-(1-9)) to AGT(25-31) (Angiotensin-(1-7))
Reaction: AGT(25-33) + H2O -> AGT(25-31)
Compartment: extracellular region
Enzyme or catalyst: ACE(30-1306):Zn2+ [plasma membrane], metallodipeptidase activity
PMID: 15283675

Step 10. Neprilysin hydrolyzes Angiotensin-(1-9) to Angiotensin-(1-7)
Reaction: AGT(25-33) + H2O -> AGT(25-31)
Compartment: extracellular region
Enzyme or catalyst: MME:Zn2+ [plasma membrane], metallopeptidase activity
Where:
  MME:Zn2+ = complex of Zn2+, MME
PMID: 15283675, 14747736, 17704566

Step 11. Secreted Angiotensin-converting Enzyme Hydrolyzes Angiotensin I to Yield Angiotensin II
Reaction: AGT(25-34) + H2O -> AGT(25-32)
Compartment: extracellular region
Enzyme or catalyst: ACE(30-1232):Zn2+, metallodipeptidase activity
Activated by: Cl-
Negative regulators: ACEIs:ACE(30-1232)
Where:
  ACE(30-1232):Zn2+ = complex of Zn2+, ACE(30-1232) (Ace)
  ACEIs:ACE(30-1232) = complex of ACEIs, ACE(30-1232) (Ace)
  ACEIs = any of benazeprilat, captopril, cilazaprilat, enalaprilat (anhydrous), fosinoprilat, imidaprilat, lisinopril, perindoprilat, quinaprilat, ramiprilat, spiraprilat, trandolaprilat, zofenoprilat, delapril diacid, moexiprilat, temocaprilat
  benazeprilat = benazeprilat [Guide to Pharmacology:6375]
  captopril = captopril [Guide to Pharmacology:5158]
  cilazaprilat = cilazaprilat [Guide to Pharmacology:6461]
  enalaprilat (anhydrous) = enalaprilat [Guide to Pharmacology:6332]
  fosinoprilat = fosinoprilat [Guide to Pharmacology:6457]
  imidaprilat = imidaprilat [Guide to Pharmacology:6378]
  lisinopril = lisinopril [Guide to Pharmacology:6360]
  perindoprilat = perindoprilat [Guide to Pharmacology:6373]
  quinaprilat = quinaprilat [Guide to Pharmacology:6352]
  ramiprilat = ramiprilat [Guide to Pharmacology:6344]
  spiraprilat = spiraprilat [Guide to Pharmacology:6576]
  trandolaprilat = trandolaprilat [Guide to Pharmacology:6455]
  zofenoprilat = zofenoprilat [Guide to Pharmacology:6463]
  delapril diacid = Delapril diacid [PubChem Compound:5488746]
  moexiprilat = moexiprilat [Guide to Pharmacology:6572]
  temocaprilat = Temocaprilat [PubChem Compound:443151]
PMID: 6269175, 1851160, 2558510, 3017438, 10536878, 1848554, 6270633, 12540854
Next: step 13, step 12
Leads on, in another pathway, to: AGT(25-32) binds to AGTR2; AGT(25-32) binds to AGTR1

Step 12. ACE2(18-805):Zn2+ Hydrolyzes Angiotensin II to Yield Angiotensin-(1-7)
Reaction: AGT(25-32) + H2O -> AGT(25-31)
Compartment: extracellular region
Enzyme or catalyst: ACE2(18-805):Zn2+ dimer [plasma membrane], metallocarboxypeptidase activity (EC 3.4.17.-)
PMID: 15283675, 11815627

Step 13. ENPEP:zn2+ Hydrolyzes Angiotensin II to Yield Angiotensin III
Reaction: AGT(25-32) + H2O -> AGT(26-32)
Compartment: extracellular region
Enzyme or catalyst: ENPEP:Zn2+ dimer [plasma membrane], metallopeptidase activity
Where:
  ENPEP:Zn2+ dimer = complex of 2 ENPEP:Zn2+
  ENPEP:Zn2+ = complex of Zn2+, ENPEP
PMID: 16790432

Step 14. Mast Cell Carboxypeptidase Hydrolyzes Angiotensin I to Yield Angiotensin-(1-9)
Reaction: AGT(25-34) + H2O -> AGT(25-33)
Compartment: extracellular region
Enzyme or catalyst: CPB1,2,3:Zn2+, metallocarboxypeptidase activity (EC 3.4.17.-)
Where:
  CPB1,2,3:Zn2+ = complex of Carboxypeptidase B, Zn2+
  Carboxypeptidase B = any of CPA3, CPB1, CPB2
PMID: 2708524, 2443571

Step 15. Neprilysin hydrolyzes Angiotensin-(1-10) to Angiotensin-(1-7)
Reaction: AGT(25-34) + H2O -> AGT(25-31)
Compartment: extracellular region
Enzyme or catalyst: MME:Zn2+ [plasma membrane], metallopeptidase activity
PMID: 15283675, 14747736, 17704566

Step 16. ACEIs bind ACE
Reaction: ACEIs + ACE(30-1232) (Ace) -> ACEIs:ACE(30-1232)
Compartment: extracellular region
PMID: 7527326, 2442550, 1372856, 6303766, 8480624, 12953850, 17506591, 1414922, 1691402, 6323221, 6328983, 2839326, 2527528, 9211084, 2539762, 17094051, 15003987, 6099737, 1893642, 17547476, 9112065, 1712267, 17482898, 6097266, 9269955, 6199136, 17355163, 2550647, 21377823, 2068835, 2483429, 2422495, 12724335, 18046976, 2853660, 3243821, 1712710, 6301835, 24935917, 7774515, 1322206, 10499560, 383475, 2994984, 19337528, 1720384

Step 17. CES1 trimer hydrolyses ACEI pro-drugs to ACEIs
Reaction: H2O + ACEI pro-drugs -> H+ + Alcohol + hydrolysed ACEIs
Compartment: endoplasmic reticulum lumen
Enzyme or catalyst: CES1 trimer, carboxylesterase activity (EC 3.1.1.1)
Where:
  ACEI pro-drugs = any of benazepril, cilazapril, enalapril, fosinopril, imidapril, perindopril, quinapril, ramipril, spirapril, trandolapril, zofenopril, moexipril, temocapril
  benazepril = benazepril [Guide to Pharmacology:6374]
  cilazapril = cilazapril [Guide to Pharmacology:6459]
  enalapril = enalapril [Guide to Pharmacology:6322]
  fosinopril = fosinopril [Guide to Pharmacology:6456]
  imidapril = imidapril [Guide to Pharmacology:6377]
  perindopril = perindopril [Guide to Pharmacology:6367]
  quinapril = quinapril [Guide to Pharmacology:6350]
  ramipril = ramipril [Guide to Pharmacology:6339]
  spirapril = spirapril [Guide to Pharmacology:6575]
  trandolapril = trandolapril [Guide to Pharmacology:6453]
  zofenopril = zofenopril [Guide to Pharmacology:6462]
  moexipril = moexipril [Guide to Pharmacology:6571]
  temocapril = Temocapril [PubChem Compound:443874]
  hydrolysed ACEIs = any of benazeprilat, cilazaprilat, enalaprilat, fosinoprilat, imidaprilat, perindoprilat, quinaprilat, ramiprilat, spiraprilat, trandolaprilat, zofenoprilat, moexiprilat, temocaprilat
  enalaprilat = enalaprilat [Guide to Pharmacology:6332]
  CES1 trimer = complex of 3 Ces1d
PMID: 26076923, 7980644, 24141856, 9169443

Participating genes (16): Ace, Ace2, Agt, Atp6ap2, Ces1d, Cma1, Cpa3, Cpb1, Cpb2, Ctsd, Ctsg, Ctsz, Enpep, Gzmf, Mme, Ren

Name of the pathway: Metabolism of Angiotensinogen to Angiotensins
Reactome R-RNO-2022377; GO: angiotensin maturation (GO:0002003)

Part of: Peptide hormone metabolism

PMID: 21945916, 20380117, 18793332, 12676165, 22410251, 20418269, 17509892, 22389749, 21956534, 17229979, 21499495